Galactose metabolism in Aequorivita lipolytica

Class: Carbohydrate metabolism. Proteins placed by automatic annotation (unreviewed entries).

Member: UDP-glucose 4-epimerase (EC 5.1.3.2). Genes: galE (ESV24_06145, A0A5C6YR54)
  UDP-alpha-D-glucose = UDP-alpha-D-galactose [RHEA:22168]
